Organism: Desulfovibrio subterraneus. Proteins placed by automatic annotation (unreviewed entries).

Sub-pathway: (S)-malate from isocitrate
Step 2 of 2: malate synthase (EC 2.3.3.9). Genes: glcB (DSM101010T_28990, A0A7J0BND8)
  glyoxylate + acetyl-CoA + H2O = (S)-malate + CoA + H(+) [RHEA:18181]

Pathway: glyoxylate cycle (carbohydrate metabolism) in Desulfovibrio subterraneus.
